Cell wall organisation > sporopollenin > biosynthesis > tetraketide alpha-pyrone reductase (TKPR)
Chenopodium quinoa, MapMan bin assignment (MapMan store resource 546)

Identifier: 21.8.1.6
Parent bin: Cell wall organisation > sporopollenin > biosynthesis

Genes assigned to this bin (6):
aur62013216-ra aur62035226-ra aur62002871-ra aur62002878-ra aur62010220-ra aur62013217-ra
